L-isoleucine biosynthesis in Nocardia alba

Class: Amino-acid biosynthesis. Proteins placed by automatic annotation (unreviewed entries).

Sub-pathway: 2-oxobutanoate from L-threonine
Step 1 of 1: threonine ammonia-lyase (EC 4.3.1.19). Genes: DFR71_5971 (A0A4R1F843)
  L-threonine = 2-oxobutanoate + NH4(+) [RHEA:22108]

Sub-pathway: L-isoleucine from 2-oxobutanoate
Step 1 of 4: acetolactate synthase (EC 2.2.1.6). Genes: DFR71_0281 (A0A4R1FVC0), DFR71_2548 (A0A4R1FVE1), DFR71_1637 (A0A4R1G1Z2), DFR71_0280 (A0A4V2PC00)
  2 pyruvate + H(+) = (2S)-2-acetolactate + CO2 [RHEA:25249]
Step 2 of 4: ketol-acid reductoisomerase (NADP(+)) (EC 1.1.1.86); ketol-acid reductoisomerase [NAD(P)(+)] (EC 1.1.1.383). Genes: ilvC (DFR71_0279, A0A4R1FZN9)
  (2R)-2,3-dihydroxy-3-methylbutanoate + NADP(+) = (2S)-2-acetolactate + NADPH + H(+) [RHEA:22068]
  (2R,3R)-2,3-dihydroxy-3-methylpentanoate + NADP(+) = (S)-2-ethyl-2-hydroxy-3-oxobutanoate + NADPH + H(+) [RHEA:13493]
Step 3 of 4: dihydroxy-acid dehydratase (EC 4.2.1.9). Genes: ilvD (DFR71_0283, A0A4R1G2M4)
  (2R)-2,3-dihydroxy-3-methylbutanoate = 3-methyl-2-oxobutanoate + H2O [RHEA:24809]
  (2R,3R)-2,3-dihydroxy-3-methylpentanoate = (S)-3-methyl-2-oxopentanoate + H2O [RHEA:27694]
Step 3 of 4: dihydroxy-acid dehydratase (EC 4.2.1.9). Genes: ilvD (DFR71_2662, A0A4R1FZ92)
  (2R,3R)-2,3-dihydroxy-3-methylpentanoate = (S)-3-methyl-2-oxopentanoate + H2O [RHEA:27694]
  (2R)-2,3-dihydroxy-3-methylbutanoate = 3-methyl-2-oxobutanoate + H2O [RHEA:24809]
Step 4 of 4: branched-chain-amino-acid transaminase (EC 2.6.1.42). Genes: DFR71_6093 (A0A4R1F8E7)
  L-valine + 2-oxoglutarate = 3-methyl-2-oxobutanoate + L-glutamate [RHEA:24813]
  L-leucine + 2-oxoglutarate = 4-methyl-2-oxopentanoate + L-glutamate [RHEA:18321]
  L-isoleucine + 2-oxoglutarate = (S)-3-methyl-2-oxopentanoate + L-glutamate [RHEA:24801]
